MapMan bin: RNA biosynthesis > transcriptional regulation > transcription factor (CAMTA)
Species: Arabidopsis thaliana
Database: MapMan bin assignment (MapMan store resource 532)
Identifier: 15.5.26
Parent bin: RNA biosynthesis > transcriptional regulation

Genes assigned to this bin (6):
AT1G67310, AT3G16940, AT4G16150, AT5G64220, EICBP.B, SR1
